Dimethylallyl diphosphate biosynthesis in Brumimicrobium salinarum

Class: Isoprenoid biosynthesis. Proteins placed by automatic annotation (unreviewed entries).

Other members. Genes: CW751_02190 (A0A2I0R6G1)
